# Pentose phosphate pathway - Haloarcula sp. JP-L23
KEGG pathway halj00030
Organism: Haloarcula sp. JP-L23 (Prokaryotes > Archaea > Methanobacteriota > Haloarcula)
Genes are placed on KEGG's reference pathway by orthology. The organism may not use every step.
Class: Metabolism > Carbohydrate metabolism

The pentose phosphate pathway is a process of glucose turnover that produces NADPH as reducing equivalents and pentoses as essential parts of nucleotides. There are two different phases in the pathway. One is irreversible oxidative phase in which glucose-6P is converted to ribulose-5P by oxidative decarboxylation, and NADPH is generated. The other is reversible non-oxidative phase in which phosphorylated sugars are interconverted to generate xylulose-5P, ribulose-5P, and ribose-5P. Phosphoribosyl pyrophosphate (PRPP) formed from ribose-5P is an activated compound used in the biosynthesis of histidine and purine/pyrimidine nucleotides. This pathway map also shows the Entner-Doudoroff pathway where 6-P-gluconate is dehydrated and then cleaved into pyruvate and glyceraldehyde-3P.

Pentose phosphate pathway, oxidative phase, glucose-6P => ribulose-5P (module M00006, complete in this genome):
(1) beta-D-Glucose 6-phosphate => D-Glucono-1,5-lactone 6-phosphate. beta-D-Glucose 6-phosphate + NAD+ <=> D-Glucono-1,5-lactone 6-phosphate + NADH + H+ (R10907, EC 1.1.1.388). Catalysed by NAD+ dependent glucose-6-phosphate dehydrogenase: G9465_22030, G9465_23975.
(2) D-Glucono-1,5-lactone 6-phosphate => 6-Phospho-D-gluconate. D-Glucono-1,5-lactone 6-phosphate + H2O <=> 6-Phospho-D-gluconate (R02035, EC 3.1.1.31). Catalysed by 6-phosphogluconolactonase: G9465_22025.
(3) 6-Phospho-D-gluconate => D-Ribulose 5-phosphate. 6-Phospho-D-gluconate + NADP+ <=> D-Ribulose 5-phosphate + CO2 + NADPH + H+ (R01528, EC 1.1.1.44). Catalysed by 6-phosphogluconate dehydrogenase: gnd (G9465_04555). Alternatively: 6-Phospho-D-gluconate + NAD+ <=> D-Ribulose 5-phosphate + CO2 + NADH + H+ (R10221, EC 1.1.1.343). Catalysed by 6-phosphogluconate dehydrogenase: gnd.

Semi-phosphorylative Entner-Doudoroff pathway, gluconate => glycerate-3P (module M00308, complete in this genome):
(1) D-Gluconic acid => 2-Dehydro-3-deoxy-D-gluconate. D-Gluconic acid <=> 2-Dehydro-3-deoxy-D-gluconate + H2O (R01538, EC 4.2.1.140). Catalysed by gluconate/galactonate dehydratase: G9465_00310, G9465_01190, G9465_11295, G9465_19980.
(2) 2-Dehydro-3-deoxy-D-gluconate => 2-Dehydro-3-deoxy-6-phospho-D-gluconate. ATP + 2-Dehydro-3-deoxy-D-gluconate <=> ADP + 2-Dehydro-3-deoxy-6-phospho-D-gluconate (R01541, EC 2.7.1.178, 2.7.1.45). Catalysed by 2-dehydro-3-deoxygluconokinase: G9465_05660, G9465_11180.
(3) 2-Dehydro-3-deoxy-6-phospho-D-gluconate <=> D-Glyceraldehyde 3-phosphate + Pyruvate (R05605, EC 4.1.2.14, 4.1.2.55). Catalysed by 2-dehydro-3-deoxyphosphogluconate aldolase / (4S)-4-hydroxy-2-oxoglutarate aldolase: eda (G9465_00890).
(4) D-Glyceraldehyde 3-phosphate => 3-Phospho-D-glyceroyl phosphate. D-Glyceraldehyde 3-phosphate + Orthophosphate + NAD+ <=> 3-Phospho-D-glyceroyl phosphate + NADH + H+ (R01061, EC 1.2.1.12, 1.2.1.59). Catalysed by glyceraldehyde 3-phosphate dehydrogenase (phosphorylating): gap (G9465_05155); glyceraldehyde-3-phosphate dehydrogenase (NAD(P)+) (phosphorylating): G9465_04740. Alternatively: D-Glyceraldehyde 3-phosphate + Orthophosphate + NADP+ <=> 3-Phospho-D-glyceroyl phosphate + NADPH + H+ (R01063, EC 1.2.1.59). Catalysed by glyceraldehyde-3-phosphate dehydrogenase (NAD(P)+) (phosphorylating): G9465_04740.
(5) 3-Phospho-D-glyceroyl phosphate => 3-Phospho-D-glycerate. ATP + 3-Phospho-D-glycerate <=> ADP + 3-Phospho-D-glyceroyl phosphate (R01512, EC 2.7.2.3). Catalysed by phosphoglycerate kinase: G9465_05160.

Pentose phosphate pathway (Pentose phosphate cycle) (module M00004, partly present):
(1) beta-D-Glucose 6-phosphate => D-Glucono-1,5-lactone 6-phosphate. Reaction R10907 (G9465_22030, G9465_23975), as in step 1 of module M00006.
(2) D-Glucono-1,5-lactone 6-phosphate => 6-Phospho-D-gluconate. Reaction R02035 (G9465_22025), as in step 2 of module M00006.
(3) 6-Phospho-D-gluconate => D-Ribulose 5-phosphate. Reaction R01528 (gnd), as in step 3 of module M00006. Alternatively: Reaction R10221 (gnd), as in step 3 of module M00006.
(4) D-Ribulose 5-phosphate <=> D-Xylulose 5-phosphate. Reaction R01529. No gene is listed for this step.
(5) From the product of step 3: D-Ribulose 5-phosphate <=> D-Ribose 5-phosphate. D-Ribose 5-phosphate <=> D-Ribulose 5-phosphate (R01056, EC 5.3.1.6). Catalysed by ribose 5-phosphate isomerase A: rpiA (G9465_04050).
(6) D-Ribose 5-phosphate + D-Xylulose 5-phosphate <=> Sedoheptulose 7-phosphate + D-Glyceraldehyde 3-phosphate. Reaction R01641. No gene is listed for this step.
(7) Sedoheptulose 7-phosphate + D-Glyceraldehyde 3-phosphate <=> D-Erythrose 4-phosphate + D-Fructose 6-phosphate (R08575, EC 2.2.1.2). Catalysed by transaldolase: G9465_11070.
(8) D-Erythrose 4-phosphate + D-Xylulose 5-phosphate <=> D-Fructose 6-phosphate + D-Glyceraldehyde 3-phosphate. Reaction R01067. No gene is listed for this step.
(9) D-Fructose 6-phosphate <=> alpha-D-Glucose 6-phosphate. alpha-D-Glucose 6-phosphate <=> D-Fructose 6-phosphate (R13199, EC 5.3.1.9). Catalysed by glucose-6-phosphate isomerase: G9465_00530.
(10) alpha-D-Glucose 6-phosphate <=> beta-D-Glucose 6-phosphate (R02739, EC 5.3.1.9). Catalysed by glucose-6-phosphate isomerase: G9465_00530.

Further reactions:
- D-Fructose 1,6-bisphosphate <=> D-Glyceraldehyde 3-phosphate. D-Fructose 1,6-bisphosphate <=> Glycerone phosphate + D-Glyceraldehyde 3-phosphate (R01068, EC 4.1.2.13). Catalysed by fructose 1,6-bisphosphate aldolase/phosphatase: G9465_06695; fructose-bisphosphate aldolase, class I: G9465_13160; fructose-bisphosphate aldolase / 2-amino-3,7-dideoxy-D-threo-hept-6-ulosonate synthase: G9465_07475.
- D-Ribose 5-phosphate <=> 5-Phospho-alpha-D-ribose 1-diphosphate. ATP + D-Ribose 5-phosphate <=> AMP + 5-Phospho-alpha-D-ribose 1-diphosphate (R01049, EC 2.7.6.1). Catalysed by ribose-phosphate pyrophosphokinase: prs (G9465_02285).
- D-Glyceraldehyde => D-Glycerate. D-Glyceraldehyde + H2O + Oxidized ferredoxin <=> D-Glycerate + H+ + Reduced ferredoxin (R08571, EC 1.2.7.5). Catalysed by aldehyde:ferredoxin oxidoreductase: G9465_05845, G9465_05960.
- D-Fructose 1,6-bisphosphate => D-Fructose 6-phosphate. D-Fructose 1,6-bisphosphate + H2O <=> D-Fructose 6-phosphate + Orthophosphate (R00762, EC 3.1.3.11). Catalysed by fructose 1,6-bisphosphate aldolase/phosphatase: G9465_06695; fructose-1,6-bisphosphatase I: G9465_08990, G9465_13735.
- alpha-D-Glucose 6-phosphate <=> beta-D-Fructose 6-phosphate (R02740, EC 5.3.1.9). Catalysed by glucose-6-phosphate isomerase: G9465_00530.
- D-Glycerate => 2-Phospho-D-glycerate. D-Glycerate + ATP <=> 2-Phospho-D-glycerate + ADP (R08572, EC 2.7.1.165). Catalysed by glycerate 2-kinase: G9465_21175.
- D-Glucose => D-Glucono-1,5-lactone. D-Glucose + Quinone <=> D-Glucono-1,5-lactone + Hydroquinone (R00305, EC 1.1.5.9). Catalysed by glucose dehydrogenase: G9465_12075.
- alpha-D-Ribose 1-phosphate <=> D-Ribose 5-phosphate (R01057, EC 5.4.2.2, 5.4.2.7). Catalysed by phosphomannomutase / phosphoglucomutase: glmM (G9465_03455); phosphopentomutase: G9465_10450.
- beta-D-Glucose <=> D-Glucono-1,5-lactone. beta-D-Glucose + NAD+ <=> D-Glucono-1,5-lactone + NADH + H+ (R01520, EC 1.1.1.47). Catalysed by glucose 1-dehydrogenase: G9465_19995.
- beta-D-Glucose <=> D-Glucono-1,5-lactone. beta-D-Glucose + NADP+ <=> D-Glucono-1,5-lactone + NADPH + H+ (R01521, EC 1.1.1.47). Catalysed by glucose 1-dehydrogenase: G9465_19995.
- 2-Deoxy-D-ribose 1-phosphate <=> 2-Deoxy-D-ribose 5-phosphate (R02749, EC 5.4.2.7). Catalysed by phosphopentomutase: G9465_10450.
- 2-Deoxy-D-ribose 5-phosphate <=> D-Glyceraldehyde 3-phosphate. 2-Deoxy-D-ribose 5-phosphate <=> D-Glyceraldehyde 3-phosphate + Acetaldehyde (R01066, EC 4.1.2.4). Catalysed by deoxyribose-phosphate aldolase: deoC (G9465_16955).
- D-Ribose 1,5-bisphosphate <=> D-Ribulose 1,5-bisphosphate (R10555, EC 5.3.1.29). Catalysed by ribose 1,5-bisphosphate isomerase: G9465_13080.

Other genes on the map:
- G9465_11390: glucose 1-dehydrogenase [K22969; EC 1.1.1.47]
- G9465_19940: glucose 1-dehydrogenase [K22969; EC 1.1.1.47]

Compounds on the reference map, across all species:
Pyruvate; D-Glucose; D-Fructose 6-phosphate; D-Ribose 5-phosphate; D-Glyceraldehyde 3-phosphate; 5-Phospho-alpha-D-ribose 1-diphosphate; D-Ribose; 3-Phospho-D-glycerate; D-Glucono-1,5-lactone; D-Ribulose 5-phosphate; 2-Dehydro-3-deoxy-D-gluconate; beta-D-Glucose; D-Xylulose 5-phosphate; D-Gluconic acid; D-Glycerate; D-Erythrose 4-phosphate; 6-Phospho-D-gluconate; D-Fructose 1,6-bisphosphate; D-Glyceraldehyde; alpha-D-Ribose 1-phosphate; 2-Phospho-D-glycerate; alpha-D-Glucose 6-phosphate; 2-Deoxy-D-ribose 1-phosphate; 2-Deoxy-D-ribose 5-phosphate; D-Ribose 1,5-bisphosphate; beta-D-Glucose 6-phosphate; D-Ribulose 1,5-bisphosphate; 6-Phospho-2-dehydro-D-gluconate; D-Glucono-1,5-lactone 6-phosphate; Deoxyribose; Sedoheptulose; 2-Amino-2-deoxy-D-gluconate; 2-Dehydro-3-deoxy-6-phospho-D-gluconate; Sedoheptulose 7-phosphate; D-arabino-Hex-3-ulose 6-phosphate; 2-Keto-D-gluconic acid; D-Glucosaminate-6-phosphate

Modules complete in this genome:
- PRPP biosynthesis, ribose-5P => PRPP (M00005)
- Pentose phosphate pathway, oxidative phase, glucose-6P => ribulose-5P (M00006)
- Semi-phosphorylative Entner-Doudoroff pathway, gluconate => glycerate-3P (M00308)

Related pathways:
- Glycolysis / Gluconeogenesis; Pentose and glucuronate interconversions; Galactose metabolism; Purine metabolism; Pyrimidine metabolism; Histidine metabolism; Glyoxylate and dicarboxylate metabolism; Vitamin B6 metabolism
